OTULIN: predicted functional interactions
Reactome functional interaction network. Organism: Homo sapiens.

- OTULIN has a predicted functional interaction (classifier score) with OTUD7B (0.88).